# beta-Lactam resistance - Oceanicoccus sagamiensis
KEGG pathway osg01501
Organism: Oceanicoccus sagamiensis (Prokaryotes > Bacteria > other Gammaproteobacteria > Oceanicoccus)
Genes are placed on KEGG's reference pathway by orthology. The organism may not use every step.
Class: Human Diseases > Drug resistance: antimicrobial

The beta-lactam antibiotics are the most widely used group of antibiotics, which exert their effect by interfering with the structural crosslinking of peptidoglycans in bacterial cell walls. Over the past decades, a rapid increase in the number of beta-lactam-resistant clinical isolates is observed. Bacterial resistance to beta-lactam antibiotics can be achieved by any of the following strategies: producing inactivating enzymes called beta-lactamases, altering the beta-lactam targets of penicillin-binding proteins (PBPs), reducing transport of beta-lactams into the periplasmic space via changes in porins, and using the mechanisms for exclusion of beta-lactams by way of efflux pumps. Resistance may result from intrinsic properties of organisms, through gene mutations, and through plasmid- and transposon-specified genes.

Interactions and regulation (reference wiring, genes placed by orthology)
  beta-Lactam antibiotics inhibits BST96_08770 [mrcA], BST96_11470 [mrdA], BST96_11635 [ftsI] and the complex of BST96_00725 [acrB]/BST96_07350 [acrB]/BST96_20150 [acrB] + BST96_00730 [acrA]/BST96_07355 [acrA]/BST96_20155 [acrA] + BST96_06800 [tolC]/BST96_16140 [tolC]/BST96_00720 [oprM].

Genes
  BST96_00730: efflux transporter periplasmic adaptor subunit [K03585]
  BST96_07355: hypothetical protein [K03585]
  BST96_20155: hypothetical protein [K03585]
  BST96_00725: multidrug efflux RND transporter permease subunit [K18138]
  BST96_07350: RND transporter [K18138]
  BST96_20150: multidrug efflux protein [K18138]
  BST96_00720: hypothetical protein [K18139]
  BST96_06800: hypothetical protein [K12340]
  BST96_16140: hypothetical protein [K12340]
  BST96_08770: peptidase [K05366; EC 2.4.99.28, 3.4.16.4]
  BST96_11470: penicillin-binding protein 2 [K05515; EC 3.4.16.4]
  BST96_11635: cell division protein [K03587; EC 3.4.16.4]
